Urea degradation in Aspergillus pseudonomiae

Class: Nitrogen metabolism. Proteins placed by automatic annotation (unreviewed entries).

Sub-pathway: CO(2) and NH(3) from urea (urease route)
Step 1 of 1: urease (EC 3.5.1.5). Genes: BDV37DRAFT_274671 (A0A5N6I8C2)
  urea + 2 H2O + H(+) = hydrogencarbonate + 2 NH4(+) [RHEA:20557]
